Glyoxylate and dicarboxylate metabolism in Flavobacterium frigidarium
Subsystem of Flavobacterium_frigidarium_A8_bc54__testmultiplegenomes.RAST.fbamodel (TheMEMOLab/SalmonMicrobialGenomeAtlas_SMGA), a genome-scale metabolic model of Flavobacterium frigidarium. It holds 6 reactions and 13 genes.
The model file names no subsystems; reactions are grouped by the subsystem or pathway that their identifiers have in BiGG, VMH, KEGG or MetaCyc, so a group may be only a fragment of its pathway.

reaction | equation | compartment | EC | gene rule | PMID
rxn00006_c0: hydrogen-peroxide:hydrogen-peroxide oxidoreductase | 2 H2O + O2 -> 2 H2O2 | cytosol_0 | 1.11.1.21, 1.11.1.6 | (Flavobacterium_frigidarium_A8_bc54__testmultiplegenomes.RAST.CDS.3758 or Flavobacterium_frigidarium_A8_bc54__testmultiplegenomes.RAST.CDS.3757 or Flavobacterium_frigidarium_A8_bc54__testmultiplegenomes.RAST.CDS.3756) or (Flavobacterium_frigidarium_A8_bc54__testmultiplegenomes.RAST.CDS.2692 or Flavobacterium_frigidarium_A8_bc54__testmultiplegenomes.RAST.CDS.2693) or (Flavobacterium_frigidarium_A8_bc54__testmultiplegenomes.RAST.CDS.4494 or Flavobacterium_frigidarium_A8_bc54__testmultiplegenomes.RAST.CDS.4495) | -
rxn00328_c0: 4 hydroxy 2 oxoglutarate glyoxylate lyase pyruvate forming | 4-Hydroxy-2-oxoglutarate <-> Pyruvate + Glyoxalate | cytosol_0 | 4.1.3.16, 4.1.3.42 | Flavobacterium_frigidarium_A8_bc54__testmultiplegenomes.RAST.CDS.2663 and Flavobacterium_frigidarium_A8_bc54__testmultiplegenomes.RAST.CDS.2663 | -
rxn00691_c0: 10-Formyltetrahydrofolate amidohydrolase | H2O + 10-Formyltetrahydrofolate -> Formate + H+ + Tetrahydrofolate | cytosol_0 | 3.5.1.10 | Flavobacterium_frigidarium_A8_bc54__testmultiplegenomes.RAST.CDS.2136 | -
rxn00371_c0: Formate:NAD+ oxidoreductase | NAD + Formate -> NADH + CO2 | cytosol_0 | 1.17.1.9, 1.2.1.2 | Flavobacterium_frigidarium_A8_bc54__testmultiplegenomes.RAST.CDS.4451 or Flavobacterium_frigidarium_A8_bc54__testmultiplegenomes.RAST.CDS.4450 | -
rxn12822_c0: L-Glutamate:ferredoxin oxidoreductase (transaminating) | 2 L-Glutamate + 2 Oxidizedferredoxin <-> 2-Oxoglutarate + L-Glutamine + 2 H+ + 2 Reducedferredoxin | cytosol_0 | 1.4.7.1 | Flavobacterium_frigidarium_A8_bc54__testmultiplegenomes.RAST.CDS.4204 | -
rxn00980_c0: 2-Phosphoglycolate phosphohydrolase | H2O + 2-Phosphoglycolate -> Phosphate + Glycolate | cytosol_0 | 3.1.3.18 | Flavobacterium_frigidarium_A8_bc54__testmultiplegenomes.RAST.CDS.2354 | -